Brk1
Organism: Mus musculus (translated from human by orthology)
Evidence: text mining, prediction, high-throughput screens or automatic expansion of pathway diagrams; not curated as such by hand
Identifier: Q91VR8
Protein name: Protein BRICK1

Text-mined or predicted regulation:
- Sp1 induces transcription of Brk1 [ExTRI; PMID 24680773]
- Transcription factors without a cited paper, each regulates transcription of Brk1: E2f1, Ets1, Fos, Tfap2c [PAZAR, DoRothEA confidence D]